L-methionine biosynthesis via de novo pathway in Streptomyces malaysiensis

Class: Amino-acid biosynthesis. Proteins placed by automatic annotation (unreviewed entries).

Sub-pathway: L-homoserine from L-aspartate
Step 1 of 3: aspartate kinase (EC 2.7.2.4). Genes: SMF913_14485 (A0A291SSZ6), SMF913_26006 (A0A2J7YRA6)
  L-aspartate + ATP = 4-phospho-L-aspartate + ADP [RHEA:23776]
Step 2 of 3: aspartate-semialdehyde dehydrogenase (EC 1.2.1.11). Genes: asd (SMF913_14484, A0A291SSZ3), asd (SMF913_13428, A0A2J7ZAU7)
  L-aspartate 4-semialdehyde + phosphate + NADP(+) = 4-phospho-L-aspartate + NADPH + H(+) [RHEA:24284]
Step 3 of 3: homoserine dehydrogenase (EC 1.1.1.3). Genes: SMF913_28337 (A0A2J7YXW1)
  L-homoserine + NAD(+) = L-aspartate 4-semialdehyde + NADH + H(+) [RHEA:15757]
  L-homoserine + NADP(+) = L-aspartate 4-semialdehyde + NADPH + H(+) [RHEA:15761]
Step 3 of 3: homoserine dehydrogenase (EC 1.1.1.3). Genes: SMF913_14106 (A0A2J7ZCS6)
  L-homoserine + NADP(+) = L-aspartate 4-semialdehyde + NADPH + H(+) [RHEA:15761]

Sub-pathway: L-methionine from L-homocysteine (MetE route)
Step 1 of 1: 5-methyltetrahydropteroyltriglutamate--homocysteine S-methyltransferase (EC 2.1.1.14). Genes: metE (SMF913_11675, A0A2J7Z5V2)
  5-methyltetrahydropteroyltri-L-glutamate + L-homocysteine = tetrahydropteroyltri-L-glutamate + L-methionine [RHEA:21196]

Sub-pathway: L-methionine from L-homocysteine (MetH route)
Step 1 of 1: methionine synthase (EC 2.1.1.13). Genes: SMF913_12196 (A0A2J7Z7E2)
  (6S)-5-methyl-5,6,7,8-tetrahydrofolate + L-homocysteine = (6S)-5,6,7,8-tetrahydrofolate + L-methionine [RHEA:11172]
